Organism: Zostera marina
Source: MapMan bin assignment (PLAZA 5.0)

Genes assigned to this bin (2):
- Zosma01g31850
- Zosma04g22730

MapMan bin: Protein homeostasis > ubiquitin-proteasome system > 26S proteasome > 19S regulatory particle > ATPase components > regulatory component RPT5
Identifier: 19.2.5.2.1.5
Parent bin: Protein homeostasis > ubiquitin-proteasome system > 26S proteasome > 19S regulatory particle > ATPase components
